Pathway: Peroxisome - Spirillospora sp. NBC_01491
KEGG pathway spiq04146
Organism: Spirillospora sp. NBC_01491 (Prokaryotes > Bacteria > Actinomycetota > Spirillospora)
Genes are placed on KEGG's reference pathway by orthology. The organism may not use every step.
Class: Cellular Processes > Transport and catabolism

Genes
OHA34_09960: CoA transferase [K01796; EC 5.1.99.4]
OHA34_03035: hypothetical protein [K00232; EC 1.3.3.6]
OHA34_12675: long-chain fatty acid--CoA ligase [K01897; EC 6.2.1.3]
OHA34_18035: acyl-CoA synthetase [K01897; EC 6.2.1.3]
OHA34_35525: long-chain fatty acid--CoA ligase [K01897; EC 6.2.1.3]
nudC (OHA34_31005): NAD(+) diphosphatase [K03426; EC 3.6.1.22]
OHA34_15315: choline/carnitine O-acyltransferase [K00624; EC 2.3.1.7]
OHA34_10540: FAD-binding oxidoreductase [K00803; EC 2.5.1.26]
OHA34_19110: NADP-dependent isocitrate dehydrogenase [K00031; EC 1.1.1.42]
OHA34_09285: hydroxymethylglutaryl-CoA lyase [K01640; EC 4.1.3.4]
OHA34_15355: hydroxymethylglutaryl-CoA lyase [K01640; EC 4.1.3.4]
OHA34_08210: catalase [K03781; EC 1.11.1.6]
OHA34_24675: catalase [K03781; EC 1.11.1.6]
OHA34_23740: superoxide dismutase family protein [K04565; EC 1.15.1.1]
OHA34_25125: superoxide dismutase [K04564; EC 1.15.1.1]
